Glycerol degradation via glycerol kinase pathway in Gallibacterium genomosp. 3

Class: Polyol metabolism. Proteins placed by automatic annotation (unreviewed entries).

Sub-pathway: sn-glycerol 3-phosphate from glycerol
Step 1 of 1: glycerol kinase (EC 2.7.1.30). Genes: glpK (QV01_02735, A0A1A7NSR7)
  glycerol + ATP = sn-glycerol 3-phosphate + ADP + H(+) [RHEA:21644]

Sub-pathway: glycerone phosphate from sn-glycerol 3-phosphate (anaerobic route)
Step 1 of 1: glycerol-3-phosphate dehydrogenase (EC 1.1.5.3). Genes: QV01_05755 (A0A1A7NQU4), glpB (QV01_05760, A0A1A7NSN7)
  a quinone + sn-glycerol 3-phosphate = dihydroxyacetone phosphate + a quinol [RHEA:18977]
